Lipoate biosynthesis in Methylorubrum extorquens AM1

Genome GCF_000022685.1 (Alphaproteobacteria); 2 of 3 orthologous groups present.

- LipA, Lipoate synthase (COG0320; EC 2.8.1.8): MEXAM1_RS14135 (WP_003597435.1, 339 aa)
  [[Fe-S] cluster scaffold protein carrying a second [4Fe-4S](2+) cluster] + N(6)-octanoyl-L-lysyl-[protein] + 2 oxidized [2Fe-2S]-[ferredoxin] + 2 S-adenosyl-L-methionine + 4 H(+) = [[Fe-S] cluster scaffold protein] + N(6)-[(R)-dihydrolipoyl]-L-lysyl-[protein] + 4 Fe(3+) + 2 hydrogen sulfide + 2 5'-deoxyadenosine + 2 L-methionine + 2 reduced [2Fe-2S]-[ferredoxin]
- LipB, Lipoate-protein ligase B (COG0321; EC 2.3.1.181): MEXAM1_RS21765 (WP_173390188.1, 230 aa)
  octanoyl-[ACP] + L-lysyl-[protein] = N(6)-octanoyl-L-lysyl-[protein] + holo-[ACP] + H(+)
Not found in this genome: LplA (COG0095)
